One subsystem of 9913 (GEMsforTrophicLevels), a genome-scale metabolic model of Bos taurus: 170 reactions and 185 genes (part 2 of 2).

85. HMR_1152
   5-oxo-6-trans-LTB4 + H+ + NADPH <-> 6,7-dihydro-5-oxo-LTB4 + NADP+  (peroxisome)
   Genes: CYP1A2 or CYP1A1 or CYP2B6 or CYP1B1 or CYP4B1 or CYP2U1 or CYP19A1 or CYP4X1 or CYP2S1 or ENSBTAG00000018365 or CYP2D43 or CYP2D6 or CYP2F1 or CYP2A13 or CYP3A28 or CYP2J30 or ENSBTAG00000051542 or ENSBTAG00000051904 or ENSBTAG00000052665 or ENSBTAG00000053645 or ENSBTAG00000053766 or ENSBTAG00000054260

86. HMR_1156, EC 1.14.14.1
   6,7-dihydro-5-oxo-LTB4 + H+ + NADPH <-> 6,7-dihydro-LTB4 + NADP+  (peroxisome)
   Genes: CYP1A2 or CYP1A1 or CYP2B6 or CYP1B1 or CYP4B1 or CYP2U1 or CYP19A1 or CYP4X1 or CYP2S1 or ENSBTAG00000018365 or CYP2D43 or CYP2D6 or CYP2F1 or CYP2A13 or CYP3A28 or CYP2J30 or ENSBTAG00000051542 or ENSBTAG00000051904 or ENSBTAG00000052665 or ENSBTAG00000053645 or ENSBTAG00000053766 or ENSBTAG00000054260
   Evidence: PMID 9694844

87. HMR_1160, EC 6.2.1.3
   5-oxo-12(R)-hydroxy-eicosa-(8E,10E,14Z)-trienoyl-CoA + AMP + PPi <-> 6,7-dihydro-5-oxo-LTB4 + ATP + CoA  (peroxisome)
   Genes: SLC27A2 or ACSL1 or ACSBG1 or ACSL5 or ACSBG2 or ACSL3 or ACSL4 or ACSL6 or ENSBTAG00000049278
   Evidence: PMID 9784915

88. HMR_1161, EC 1.3.3.6
   5-oxo-12(R)-hydroxy-eicosa-(8E,10E,14Z)-trienoyl-CoA + O2 -> 5-oxo-12(R)-hydroxy-eicosa-(2E,8E,10E,14Z)-tetraenoyl-CoA + H2O2  (mitochondria)
   Genes: ACOX3 or ACOX1
   Evidence: PMID 7649996

89. HMR_1163, EC 4.2.1.17
   5-oxo-12(R)-hydroxy-eicosa-(2E,8E,10E,14Z)-tetraenoyl-CoA + H2O -> 3(S),12(R)-dihydroxy-5-oxo-eicosa-(8E,10E,14Z)-trienoyl-CoA  (mitochondria)
   Genes: HADHA and ENSBTAG00000017710 and EHHADH
   Evidence: PMID 7649996

90. HMR_1165, EC 1.1.1.35, 1.1.1.211
   3(S),12(R)-dihydroxy-5-oxo-eicosa-(8E,10E,14Z)-trienoyl-CoA + NAD+ -> 3,5-dioxo-12(R)-hydroxy-eicosa-(8E,10E,14Z)-trienoyl-CoA + H+ + NADH  (mitochondria)
   Genes: (HADH or ENSBTAG00000039406) and HADHA and HSD17B10
   Evidence: PMID 7649996

91. HMR_1167, EC 2.3.1.16, 1.1.1.211
   3,5-dioxo-12(R)-hydroxy-eicosa-(8E,10E,14Z)-trienoyl-CoA + CoA -> 3-oxo-10(R)-hydroxy-octadeca-(6E,8E,12Z)-trienoyl-CoA + acetyl-CoA  (mitochondria)
   Genes: ACAA2 and HADHB and HADHA
   Evidence: PMID 7649996

92. HMR_1170, EC 3.1.2.2
   3-oxo-10(R)-hydroxy-octadeca-(6E,8E,12Z)-trienoyl-CoA + H2O -> 3-oxo-10(R)-hydroxy-octadeca-(6E,8E,12Z)-trienoate + CoA + H+  (mitochondria)
   Genes: LOC512541 or ENSBTAG00000009788 or ENSBTAG00000010270 or DNAL1 or ACOT7 or ACOT2
   Evidence: PMID 11673457

93. HMR_1162, EC 1.3.3.6
   5-oxo-12(R)-hydroxy-eicosa-(8E,10E,14Z)-trienoyl-CoA + O2 -> 5-oxo-12(R)-hydroxy-eicosa-(2E,8E,10E,14Z)-tetraenoyl-CoA + H2O2  (peroxisome)
   Genes: ACOX3 or ACOX1
   Evidence: PMID 7649996

94. HMR_1164, EC 4.2.1.17
   5-oxo-12(R)-hydroxy-eicosa-(2E,8E,10E,14Z)-tetraenoyl-CoA + H2O -> 3(S),12(R)-dihydroxy-5-oxo-eicosa-(8E,10E,14Z)-trienoyl-CoA  (peroxisome)
   Genes: ECI1 and HADHA and ECI2 and EHHADH
   Evidence: PMID 7649996

95. HMR_1166, EC 1.1.1.35, 1.1.1.211
   3(S),12(R)-dihydroxy-5-oxo-eicosa-(8E,10E,14Z)-trienoyl-CoA + NAD+ -> 3,5-dioxo-12(R)-hydroxy-eicosa-(8E,10E,14Z)-trienoyl-CoA + H+ + NADH  (peroxisome)
   Genes: HSD17B4 and ACAA1 and EHHADH
   Evidence: PMID 7649996

96. HMR_1168, EC 2.3.1.16
   3,5-dioxo-12(R)-hydroxy-eicosa-(8E,10E,14Z)-trienoyl-CoA + CoA -> 3-oxo-10(R)-hydroxy-octadeca-(6E,8E,12Z)-trienoyl-CoA + acetyl-CoA  (peroxisome)
   Genes: ACAA1 and MYO5B
   Evidence: PMID 7649996

97. HMR_1171, EC 3.1.2.2
   3-oxo-10(R)-hydroxy-octadeca-(6E,8E,12Z)-trienoyl-CoA + H2O -> 3-oxo-10(R)-hydroxy-octadeca-(6E,8E,12Z)-trienoate + CoA + H+  (peroxisome)
   Genes: LOC512541 or ENSBTAG00000009788 or ENSBTAG00000010270 or DNAL1 or ACOT7 or ACOT2
   Evidence: PMID 11673457

98. HMR_1186
   5-oxo-(6E)-12-epi-LTB4 <-> 5-oxo-12-HETE  (cytosol)
   Evidence: PMID 1326548, 7929234

99. HMR_1190, EC 1.1.1.184
   5-oxo-(6E)-12-epi-LTB4 + H+ + NADPH <-> 6-trans-12-epi-LTB4 + NADP+  (cytosol)
   Genes: DHRS4 or CBR3 or ENSBTAG00000023384 or MGC127133 or ENSBTAG00000052342
   Evidence: PMID 9694844

100. HMR_1191, EC 1.1.1.184
   5-oxo-(6E)-12-epi-LTB4 + H+ + NADPH <-> 6-trans-12-epi-LTB4 + NADP+  (mitochondria)
   Genes: DHRS4 or CBR3 or ENSBTAG00000023384 or MGC127133 or ENSBTAG00000052342
   Evidence: PMID 9694844

101. HMR_1192, EC 1.1.1.184
   5-oxo-(6E)-12-epi-LTB4 + H+ + NADPH <-> 6-trans-12-epi-LTB4 + NADP+  (peroxisome)
   Genes: DHRS4 or CBR3 or ENSBTAG00000023384 or MGC127133 or ENSBTAG00000052342
   Evidence: PMID 9694844

102. HMR_1193, EC 1.14.14.1
   5-oxo-(6E)-12-epi-LTB4 + H+ + NADPH <-> 6,7-dihydro-5-oxo-12-epi-LTB4 + NADP+  (cytosol)
   Genes: CYP1A2 or CYP1A1 or CYP2B6 or CYP1B1 or CYP4B1 or CYP2U1 or CYP19A1 or CYP4X1 or CYP2S1 or ENSBTAG00000018365 or CYP2D43 or CYP2D6 or CYP2F1 or CYP2A13 or CYP3A28 or CYP2J30 or ENSBTAG00000051542 or ENSBTAG00000051904 or ENSBTAG00000052665 or ENSBTAG00000053645 or ENSBTAG00000053766 or ENSBTAG00000054260
   Evidence: PMID 9694844

103. HMR_1197
   6,7-dihydro-12-epi-LTB4 + NADP+ <-> 6,7-dihydro-5-oxo-12-epi-LTB4 + H+ + NADPH  (cytosol)

104. HMR_1200, EC 6.2.1.3
   5-oxo-12(S)-hydroxy-eicosa-(8E,10E,14Z)-trienoyl-CoA + AMP + PPi <-> 6,7-dihydro-5-oxo-12-epi-LTB4 + ATP + CoA  (cytosol)
   Genes: SLC27A2 or ACSL1 or ACSBG1 or ACSL5 or ACSBG2 or ACSL3 or ACSL4 or ACSL6 or ENSBTAG00000049278
   Evidence: PMID 9784915

105. HMR_1194, EC 1.14.14.1
   5-oxo-(6E)-12-epi-LTB4 + H+ + NADPH <-> 6,7-dihydro-5-oxo-12-epi-LTB4 + NADP+  (mitochondria)
   Genes: CYP1A2 or CYP1A1 or CYP2B6 or CYP1B1 or CYP4B1 or CYP2U1 or CYP19A1 or CYP4X1 or CYP2S1 or ENSBTAG00000018365 or CYP2D43 or CYP2D6 or CYP2F1 or CYP2A13 or CYP3A28 or CYP2J30 or ENSBTAG00000051542 or ENSBTAG00000051904 or ENSBTAG00000052665 or ENSBTAG00000053645 or ENSBTAG00000053766 or ENSBTAG00000054260
   Evidence: PMID 9694844

106. HMR_1198
   6,7-dihydro-12-epi-LTB4 + NADP+ <-> 6,7-dihydro-5-oxo-12-epi-LTB4 + H+ + NADPH  (mitochondria)

107. HMR_1201, EC 6.2.1.3
   5-oxo-12(S)-hydroxy-eicosa-(8E,10E,14Z)-trienoyl-CoA + AMP + PPi <-> 6,7-dihydro-5-oxo-12-epi-LTB4 + ATP + CoA  (mitochondria)
   Genes: SLC27A2 or ACSL1 or ACSBG1 or ACSL5 or ACSBG2 or ACSL3 or ACSL4 or ACSL6 or ENSBTAG00000049278
   Evidence: PMID 9784915

108. HMR_1195, EC 1.14.14.1
   5-oxo-(6E)-12-epi-LTB4 + H+ + NADPH <-> 6,7-dihydro-5-oxo-12-epi-LTB4 + NADP+  (endoplasmic reticulum)
   Genes: CYP1A2 or CYP1A1 or CYP2B6 or CYP1B1 or CYP4B1 or CYP2U1 or CYP19A1 or CYP4X1 or CYP2S1 or ENSBTAG00000018365 or CYP2D43 or CYP2D6 or CYP2F1 or CYP2A13 or CYP3A28 or CYP2J30 or ENSBTAG00000051542 or ENSBTAG00000051904 or ENSBTAG00000052665 or ENSBTAG00000053645 or ENSBTAG00000053766 or ENSBTAG00000054260
   Evidence: PMID 9694844

109. HMR_1202, EC 6.2.1.3
   5-oxo-12(S)-hydroxy-eicosa-(8E,10E,14Z)-trienoyl-CoA + AMP + PPi <-> 6,7-dihydro-5-oxo-12-epi-LTB4 + ATP + CoA  (endoplasmic reticulum)
   Genes: SLC27A2 or ACSL1 or ACSBG1 or ACSL5 or ACSBG2 or ACSL3 or ACSL4 or ACSL6 or ENSBTAG00000049278
   Evidence: PMID 9784915

110. HMR_1196, EC 1.14.14.1
   5-oxo-(6E)-12-epi-LTB4 + H+ + NADPH <-> 6,7-dihydro-5-oxo-12-epi-LTB4 + NADP+  (peroxisome)
   Genes: CYP1A2 or CYP1A1 or CYP2B6 or CYP1B1 or CYP4B1 or CYP2U1 or CYP19A1 or CYP4X1 or CYP2S1 or ENSBTAG00000018365 or CYP2D43 or CYP2D6 or CYP2F1 or CYP2A13 or CYP3A28 or CYP2J30 or ENSBTAG00000051542 or ENSBTAG00000051904 or ENSBTAG00000052665 or ENSBTAG00000053645 or ENSBTAG00000053766 or ENSBTAG00000054260
   Evidence: PMID 9694844

111. HMR_1199
   6,7-dihydro-12-epi-LTB4 + NADP+ <-> 6,7-dihydro-5-oxo-12-epi-LTB4 + H+ + NADPH  (peroxisome)

112. HMR_1203, EC 6.2.1.3
   5-oxo-12(S)-hydroxy-eicosa-(8E,10E,14Z)-trienoyl-CoA + AMP + PPi <-> 6,7-dihydro-5-oxo-12-epi-LTB4 + ATP + CoA  (peroxisome)
   Genes: SLC27A2 or ACSL1 or ACSBG1 or ACSL5 or ACSBG2 or ACSL3 or ACSL4 or ACSL6 or ENSBTAG00000049278
   Evidence: PMID 9784915

113. HMR_1204, EC 1.3.3.6
   5-oxo-12(S)-hydroxy-eicosa-(8E,10E,14Z)-trienoyl-CoA + O2 -> 5-oxo-12(S)-hydroxy-eicosa-(2E,8E,10E,14Z)-tetraenoyl-CoA + H2O2  (mitochondria)
   Genes: ACOX3 or ACOX1
   Evidence: PMID 7649996

114. HMR_1206, EC 4.2.1.17
   5-oxo-12(S)-hydroxy-eicosa-(2E,8E,10E,14Z)-tetraenoyl-CoA + H2O -> 3(S),12(S)-dihydroxy-5-oxo-eicosa-(8E,10E,14Z)-trienoyl-CoA  (mitochondria)
   Genes: HADHA and ENSBTAG00000017710 and EHHADH
   Evidence: PMID 7649996

115. HMR_1208, EC 1.1.1.35, 1.1.1.211
   3(S),12(S)-dihydroxy-5-oxo-eicosa-(8E,10E,14Z)-trienoyl-CoA + NAD+ -> 3,5-dioxo-12(S)-hydroxy-eicosa-(8E,10E,14Z)-trienoyl-CoA + H+ + NADH  (mitochondria)
   Genes: (HADH or ENSBTAG00000039406) and HADHA and HSD17B10
   Evidence: PMID 7649996

116. HMR_1210, EC 2.3.1.16, 1.1.1.211
   3,5-dioxo-12(S)-hydroxy-eicosa-(8E,10E,14Z)-trienoyl-CoA + CoA -> 3-oxo-10(S)-hydroxy-octadeca-(6E,8E,12Z)-trienoyl-CoA + acetyl-CoA  (mitochondria)
   Genes: ACAA2 and HADHB and HADHA
   Evidence: PMID 7649996

117. HMR_1212, EC 3.1.2.2
   3-oxo-10(S)-hydroxy-octadeca-(6E,8E,12Z)-trienoyl-CoA + H2O -> 3-oxo-10(S)-hydroxy-octadeca-(6E,8E,12Z)-trienoate + CoA + H+  (mitochondria)
   Genes: LOC512541 or ENSBTAG00000009788 or ENSBTAG00000010270 or DNAL1 or ACOT7 or ACOT2
   Evidence: PMID 11673457

118. HMR_1205, EC 1.3.3.6
   5-oxo-12(S)-hydroxy-eicosa-(8E,10E,14Z)-trienoyl-CoA + O2 -> 5-oxo-12(S)-hydroxy-eicosa-(2E,8E,10E,14Z)-tetraenoyl-CoA + H2O2  (peroxisome)
   Genes: ACOX3 or ACOX1
   Evidence: PMID 7649996

119. HMR_1207, EC 4.2.1.17
   5-oxo-12(S)-hydroxy-eicosa-(2E,8E,10E,14Z)-tetraenoyl-CoA + H2O -> 3(S),12(S)-dihydroxy-5-oxo-eicosa-(8E,10E,14Z)-trienoyl-CoA  (peroxisome)
   Genes: ECI1 and HADHA and ECI2 and EHHADH
   Evidence: PMID 7649996

120. HMR_1209, EC 1.1.1.35, 1.1.1.211
   3(S),12(S)-dihydroxy-5-oxo-eicosa-(8E,10E,14Z)-trienoyl-CoA + NAD+ -> 3,5-dioxo-12(S)-hydroxy-eicosa-(8E,10E,14Z)-trienoyl-CoA + H+ + NADH  (peroxisome)
   Genes: HSD17B4 and ACAA1 and EHHADH
   Evidence: PMID 7649996

121. HMR_1211, EC 2.3.1.16
   3,5-dioxo-12(S)-hydroxy-eicosa-(8E,10E,14Z)-trienoyl-CoA + CoA -> 3-oxo-10(S)-hydroxy-octadeca-(6E,8E,12Z)-trienoyl-CoA + acetyl-CoA  (peroxisome)
   Genes: ACAA1 and MYO5B
   Evidence: PMID 7649996

122. HMR_1213, EC 3.1.2.2
   3-oxo-10(S)-hydroxy-octadeca-(6E,8E,12Z)-trienoyl-CoA + H2O -> 3-oxo-10(S)-hydroxy-octadeca-(6E,8E,12Z)-trienoate + CoA + H+  (peroxisome)
   Genes: LOC512541 or ENSBTAG00000009788 or ENSBTAG00000010270 or DNAL1 or ACOT7 or ACOT2
   Evidence: PMID 11673457

123. HMR_1245, EC 1.1.1.184
   20-COOH-10,11-dihydro-LTB4 + NADP+ -> 20-COOH-LTB4 + H+ + NADPH  (mitochondria)
   Genes: DHRS4 or CBR3 or ENSBTAG00000023384 or MGC127133 or ENSBTAG00000052342
   Evidence: PMID 9862787, 8847485

124. HMR_1247
   20-COOH-LTB4 + CoA + FAD + H2O + NAD+ -> 18-COOH-LTB4 + acetyl-CoA + FADH2 + H+ + NADH  (mitochondria)

125. HMR_1249, EC 6.2.1.3
   20-COOH-LTB4 + ATP + CoA <-> 20-CoA-20-oxo-LTB4 + AMP + PPi  (mitochondria)
   Genes: SLC27A2 or ACSL1 or ACSBG1 or ACSL5 or ACSBG2 or ACSL3 or ACSL4 or ACSL6 or ENSBTAG00000049278
   Evidence: PMID 9784915

126. HMR_1253, EC 1.3.3.6
   20-CoA-20-oxo-LTB4 + O2 -> (18E)-20-oxo-20-CoA-LTB4 + H2O2  (mitochondria)
   Genes: ACOX3 or ACOX1
   Evidence: PMID 12054595

127. HMR_1255, EC 4.2.1.17
   (18E)-20-oxo-20-CoA-LTB4 + H2O -> 20-CoA-20-oxo-18r-hydroxy-LTB4  (mitochondria)
   Genes: HADHA and ENSBTAG00000017710 and EHHADH
   Evidence: PMID 12054595

128. HMR_1257, EC 1.1.1.35, 1.1.1.211
   20-CoA-20-oxo-18r-hydroxy-LTB4 + NAD+ -> 18,20-dioxo-20-CoA-LTB4 + H+ + NADH  (mitochondria)
   Genes: (HADH or ENSBTAG00000039406) and HADHA and HSD17B10
   Evidence: PMID 12054595

129. HMR_1259, EC 2.3.1.16, 1.1.1.211
   18,20-dioxo-20-CoA-LTB4 + CoA -> 18-CoA-18-oxo-dinor-LTB4 + acetyl-CoA  (mitochondria)
   Genes: ACAA2 and HADHB and HADHA
   Evidence: PMID 12054595

130. HMR_1261, EC 3.1.2.2
   18-CoA-18-oxo-dinor-LTB4 + H2O -> CoA + H+ + omega-carboxy-trinor-LTB4  (mitochondria)
   Genes: LOC512541 or ENSBTAG00000009788 or ENSBTAG00000010270 or DNAL1 or ACOT7 or ACOT2
   Evidence: PMID 11673457

131. HMR_1246, EC 1.1.1.184
   20-COOH-10,11-dihydro-LTB4 + NADP+ -> 20-COOH-LTB4 + H+ + NADPH  (peroxisome)
   Genes: DHRS4 or CBR3 or ENSBTAG00000023384 or MGC127133 or ENSBTAG00000052342
   Evidence: PMID 9862787, 8847485

132. HMR_1251, EC 6.2.1.3
   20-COOH-LTB4 + ATP + CoA <-> 20-CoA-20-oxo-LTB4 + AMP + PPi  (peroxisome)
   Genes: SLC27A2 or ACSL1 or ACSBG1 or ACSL5 or ACSBG2 or ACSL3 or ACSL4 or ACSL6 or ENSBTAG00000049278
   Evidence: PMID 9784915

133. HMR_1254, EC 1.3.3.6
   20-CoA-20-oxo-LTB4 + O2 -> (18E)-20-oxo-20-CoA-LTB4 + H2O2  (peroxisome)
   Genes: ACOX3 or ACOX1
   Evidence: PMID 12054595

134. HMR_1256, EC 4.2.1.17
   (18E)-20-oxo-20-CoA-LTB4 + H2O -> 20-CoA-20-oxo-18r-hydroxy-LTB4  (peroxisome)
   Genes: ECI1 and HADHA and ECI2 and EHHADH
   Evidence: PMID 12054595

135. HMR_1258, EC 1.1.1.35, 1.1.1.211
   20-CoA-20-oxo-18r-hydroxy-LTB4 + NAD+ -> 18,20-dioxo-20-CoA-LTB4 + H+ + NADH  (peroxisome)
   Genes: HSD17B4 and ACAA1 and EHHADH
   Evidence: PMID 12054595

136. HMR_1260, EC 2.3.1.16
   18,20-dioxo-20-CoA-LTB4 + CoA -> 18-CoA-18-oxo-dinor-LTB4 + acetyl-CoA  (peroxisome)
   Genes: ACAA1 and MYO5B
   Evidence: PMID 12054595

137. HMR_1262, EC 3.1.2.2
   18-CoA-18-oxo-dinor-LTB4 + H2O -> CoA + H+ + omega-carboxy-trinor-LTB4  (peroxisome)
   Genes: LOC512541 or ENSBTAG00000009788 or ENSBTAG00000010270 or DNAL1 or ACOT7 or ACOT2
   Evidence: PMID 11673457

138. HMR_1250, EC 6.2.1.3
   20-COOH-LTB4 + ATP + CoA <-> 20-CoA-20-oxo-LTB4 + AMP + PPi  (endoplasmic reticulum)
   Genes: SLC27A2 or ACSL1 or ACSBG1 or ACSL5 or ACSBG2 or ACSL3 or ACSL4 or ACSL6 or ENSBTAG00000049278
   Evidence: PMID 9784915

139. HMR_1265, EC 6.2.1.3
   10,11-dihydro-LTB4-CoA + AMP + PPi <-> 10,11-dihydro-LTB4 + ATP + CoA  (endoplasmic reticulum)
   Genes: SLC27A2 or ACSL1 or ACSBG1 or ACSL5 or ACSBG2 or ACSL3 or ACSL4 or ACSL6 or ENSBTAG00000049278
   Evidence: PMID 9784915

140. HMR_1235, EC 1.14.13.30
   10,11-dihydro-LTB4 + H+ + NADPH + O2 -> 20-OH-10,11-dihydro-LTB4 + H2O + NADP+  (endoplasmic reticulum)
   Genes: LOC507016 or ENSBTAG00000038549 or ENSBTAG00000039319 or LOC100295883 or LOC534967
   Evidence: PMID 9862787, 8244977

141. HMR_1237, EC 1.14.13.30
   20-OH-10,11-dihydro-LTB4 + H+ + NADPH + O2 -> 10,11-dihydro-20-dihydroxy-LTB4 + H2O + NADP+  (endoplasmic reticulum)
   Genes: LOC507016 or ENSBTAG00000038549 or ENSBTAG00000039319 or LOC100295883 or LOC534967
   Evidence: PMID 9862787, 8244977

142. HMR_1239, EC 1.14.13.30
   10,11-dihydro-20-dihydroxy-LTB4 + H+ + NADPH + O2 -> 10,11-dihydro-20-trihydroxy-LTB4 + H2O + NADP+  (endoplasmic reticulum)
   Genes: LOC507016 or ENSBTAG00000038549 or ENSBTAG00000039319 or LOC100295883 or LOC534967
   Evidence: PMID 9862787, 8244977

143. HMR_1270, EC 1.3.3.6
   10,11-dihydro-LTB4-CoA + O2 -> 5(S),12(R)-dihydroxy-eicosa-2,8-trans-6,14-cis-tetraenoyl-CoA + H2O2  (mitochondria)
   Genes: ACOX3 or ACOX1
   Evidence: PMID 11368003, 9862787

144. HMR_1272, EC 4.2.1.17
   5(S),12(R)-dihydroxy-eicosa-2,8-trans-6,14-cis-tetraenoyl-CoA + H2O -> 3(S),5(S),12(R)-trihydroxy-eicosa-8-trans-6,14-cis-trienoyl-CoA  (mitochondria)
   Genes: HADHA and ENSBTAG00000017710 and EHHADH
   Evidence: PMID 11368003, 9862787

145. HMR_1274, EC 1.1.1.35, 1.1.1.211
   3(S),5(S),12(R)-trihydroxy-eicosa-8-trans-6,14-cis-trienoyl-CoA + NAD+ -> 3-oxo-5(S),12(R)-dihydroxy-eicosa-8-trans-6,14-cis-trienoyl-CoA + H+ + NADH  (mitochondria)
   Genes: (HADH or ENSBTAG00000039406) and HADHA and HSD17B10
   Evidence: PMID 11368003, 9862787

146. HMR_1276, EC 2.3.1.16, 1.1.1.211
   3-oxo-5(S),12(R)-dihydroxy-eicosa-8-trans-6,14-cis-trienoyl-CoA + CoA -> 3(S),10(R)-OH-octadeca-6-trans-4,12-cis-trienoyl-CoA + acetyl-CoA  (mitochondria)
   Genes: ACAA2 and HADHB and HADHA
   Evidence: PMID 9862787, 11368003

147. HMR_1278, EC 3.1.2.2
   3(S),10(R)-OH-octadeca-6-trans-4,12-cis-trienoyl-CoA + H2O -> 3(S),10(R)-OH-octadeca-6-trans-4,12-cis-trienoate + CoA + H+  (mitochondria)
   Genes: LOC512541 or ENSBTAG00000009788 or ENSBTAG00000010270 or DNAL1 or ACOT7 or ACOT2
   Evidence: PMID 11673457

148. HMR_1271, EC 1.3.3.6
   10,11-dihydro-LTB4-CoA + O2 -> 5(S),12(R)-dihydroxy-eicosa-2,8-trans-6,14-cis-tetraenoyl-CoA + H2O2  (peroxisome)
   Genes: ACOX3 or ACOX1
   Evidence: PMID 11368003, 9862787

149. HMR_1273, EC 4.2.1.17
   5(S),12(R)-dihydroxy-eicosa-2,8-trans-6,14-cis-tetraenoyl-CoA + H2O -> 3(S),5(S),12(R)-trihydroxy-eicosa-8-trans-6,14-cis-trienoyl-CoA  (peroxisome)
   Genes: ECI1 and HADHA and ECI2 and EHHADH
   Evidence: PMID 11368003, 9862787

150. HMR_1275, EC 1.1.1.35, 1.1.1.211
   3(S),5(S),12(R)-trihydroxy-eicosa-8-trans-6,14-cis-trienoyl-CoA + NAD+ -> 3-oxo-5(S),12(R)-dihydroxy-eicosa-8-trans-6,14-cis-trienoyl-CoA + H+ + NADH  (peroxisome)
   Genes: HSD17B4 and ACAA1 and EHHADH
   Evidence: PMID 11368003, 9862787

151. HMR_1277, EC 2.3.1.16
   3-oxo-5(S),12(R)-dihydroxy-eicosa-8-trans-6,14-cis-trienoyl-CoA + CoA -> 3(S),10(R)-OH-octadeca-6-trans-4,12-cis-trienoyl-CoA + acetyl-CoA  (peroxisome)
   Genes: ACAA1 and MYO5B
   Evidence: PMID 9862787, 11368003

152. HMR_1279, EC 3.1.2.2
   3(S),10(R)-OH-octadeca-6-trans-4,12-cis-trienoyl-CoA + H2O -> 3(S),10(R)-OH-octadeca-6-trans-4,12-cis-trienoate + CoA + H+  (peroxisome)
   Genes: LOC512541 or ENSBTAG00000009788 or ENSBTAG00000010270 or DNAL1 or ACOT7 or ACOT2
   Evidence: PMID 11673457

153. HMR_1287, EC 1.14.13.34
   H+ + leukotriene E4 + NADPH + O2 -> 20-hydroxy-LTE4 + H2O + NADP+  (peroxisome)
   Evidence: PMID 12054595

154. HMR_1288, EC 1.1.1.1
   20-hydroxy-LTE4 + NAD+ -> 20-oxo-LTE4 + H+ + NADH  (peroxisome)
   Genes: ADHFE1 or ADH6 or ADH7 or ADH5 or ADH4 or ADH1C
   Evidence: PMID 12054595

155. HMR_1289, EC 1.2.1.3
   20-oxo-LTE4 + H2O + NAD+ -> 20-COOH-LTE4 + 2 H+ + NADH  (peroxisome)
   Genes: ALDH2 or ALDH7A1 or ALDH9A1 or ALDH1B1 or ALDH3A2
   Evidence: PMID 12054595

156. HMR_1290, EC 6.2.1.3
   20-COOH-LTE4-CoA + AMP + PPi <-> 20-COOH-LTE4 + ATP + CoA  (peroxisome)
   Genes: SLC27A2 or ACSL1 or ACSBG1 or ACSL5 or ACSBG2 or ACSL3 or ACSL4 or ACSL6 or ENSBTAG00000049278
   Evidence: PMID 9784915

157. HMR_1291, EC 1.3.3.6
   20-COOH-LTE4-CoA + O2 -> (18E)-20-oxo-20-CoA-LTE4 + H2O2  (peroxisome)
   Genes: ACOX3 or ACOX1
   Evidence: PMID 12054595

158. HMR_1292, EC 4.2.1.17
   (18E)-20-oxo-20-CoA-LTE4 + H2O -> 18(R)-hydroxy-20-oxo-20-CoA-LTE4  (peroxisome)
   Genes: ECI1 and HADHA and ECI2 and EHHADH
   Evidence: PMID 12054595

159. HMR_1293, EC 1.1.1.35, 1.1.1.211
   18(R)-hydroxy-20-oxo-20-CoA-LTE4 + NAD+ -> 20-COOH-18-oxo-LTE4-CoA + H+ + NADH  (peroxisome)
   Genes: HSD17B4 and ACAA1 and EHHADH
   Evidence: PMID 12054595

160. HMR_1294, EC 2.3.1.16
   20-COOH-18-oxo-LTE4-CoA + CoA -> acetyl-CoA + omega-COOH-dinor-LTE4-CoA  (peroxisome)
   Genes: ACAA1 and MYO5B
   Evidence: PMID 12054595

161. HMR_1295, EC 3.1.2.2
   18-COOH-LTE4 + CoA + H+ <-> H2O + omega-COOH-dinor-LTE4-CoA  (peroxisome)
   Genes: LOC512541 or ENSBTAG00000009788 or ENSBTAG00000010270 or DNAL1 or ACOT7 or ACOT2
   Evidence: PMID 11673457

162. HMR_1296, EC 1.3.3.6
   O2 + omega-COOH-dinor-LTE4-CoA -> 18-COOH-(16E)-dinor-LTE5-CoA + H2O2  (peroxisome)
   Genes: ACOX2 or ACOX3 or ACAA1 or ACOX1
   Evidence: PMID 12054595

163. HMR_1297, EC 1.3.1.34
   18-COOH-(15E)-dinor-LTE4-CoA + NADP+ <-> 18-COOH-(16E)-dinor-LTE5-CoA + H+ + NADPH  (peroxisome)
   Genes: DECR1 or DECR2
   Evidence: PMID 12054595

164. HMR_1298, EC 5.3.3.8
   16e-18-oxo-18-CoA-dinor-LTE4 <-> 18-COOH-(15E)-dinor-LTE4-CoA  (peroxisome)
   Genes: ECI1 and HADHA and ECI2 and EHHADH
   Evidence: PMID 12054595

165. HMR_1299, EC 4.2.1.17
   16e-18-oxo-18-CoA-dinor-LTE4 + H2O -> 16(S)-hydroxy-18-oxo-18-CoA-LTE4  (peroxisome)
   Genes: ECI1 and HADHA and ECI2 and EHHADH
   Evidence: PMID 12054595

166. HMR_1300, EC 1.1.1.35, 1.1.1.211
   16(S)-hydroxy-18-oxo-18-CoA-LTE4 + NAD+ -> 16,18-oxo-18-CoA-dinor-LTE4 + H+ + NADH  (peroxisome)
   Genes: HSD17B4 and ACAA1 and EHHADH
   Evidence: PMID 12054595

167. HMR_1301, EC 2.3.1.16
   16e-18-oxo-18-CoA-dinor-LTE4 + CoA + H2O -> acetyl-CoA + 5 H+ + omega-COOH-tetranor-LTE3-CoA  (peroxisome)
   Genes: ACAA1 and MYO5B

168. HMR_1302, EC 3.1.2.27, 2.3.1.65
   H+ + H2O + omega-COOH-tetranor-LTE3-CoA -> CoA + omega-COOH-tetranor-LTE3  (peroxisome)
   Genes: ACOT8

169. HMR_1303, EC 1.3.3.6
   3 H+ + O2 + omega-COOH-tetranor-LTE3-CoA -> (13E)-tetranor-16-oxo-16-CoA-LTE4 + H2O2  (peroxisome)
   Genes: ACOX3 or ACOX1

170. HMR_1304, EC 3.1.2.2
   (13E)-tetranor-16-oxo-16-CoA-LTE4 + H2O -> (13E)-tetranor-16-carboxy-LTE4 + CoA + H+  (peroxisome)
   Genes: LOC512541 or ENSBTAG00000009788 or ENSBTAG00000010270 or DNAL1 or ACOT7 or ACOT2
   Evidence: PMID 11673457

Subsystem: Leukotriene metabolism